Pathway: Histidine metabolism - Acidovorax radicis
KEGG pathway arad00340
Organism: Acidovorax radicis (Prokaryotes > Bacteria > Betaproteobacteria > Acidovorax)
Projected from a reference pathway through KEGG orthologs, so not all of it need apply to this organism.
Class: Metabolism > Amino acid metabolism

Histidine biosynthesis, PRPP => histidine (module M00026, complete in this genome)
(1) 5-Phospho-alpha-D-ribose 1-diphosphate <=> 1-(5-Phospho-D-ribosyl)-ATP. 1-(5-Phospho-D-ribosyl)-ATP + Diphosphate <=> ATP + 5-Phospho-alpha-D-ribose 1-diphosphate (R01071, EC 2.4.2.17). Catalysed by ATP phosphoribosyltransferase: KI609_18535; ATP phosphoribosyltransferase regulatory subunit: KI609_08485.
(2) 1-(5-Phospho-D-ribosyl)-ATP => Phosphoribosyl-AMP. 1-(5-Phospho-D-ribosyl)-ATP + H2O <=> Phosphoribosyl-AMP + Diphosphate (R04035, EC 3.6.1.31). Catalysed by phosphoribosyl-ATP pyrophosphohydrolase: KI609_18445.
(3) Phosphoribosyl-AMP => 5-(5-Phospho-D-ribosylaminoformimino)-1-(5-phosphoribosyl)-imidazole-4-carboxamide. Phosphoribosyl-AMP + H2O <=> 5-(5-Phospho-D-ribosylaminoformimino)-1-(5-phosphoribosyl)-imidazole-4-carboxamide (R04037, EC 3.5.4.19). Catalysed by phosphoribosyl-AMP cyclohydrolase: hisI (KI609_18450).
(4) 5-(5-Phospho-D-ribosylaminoformimino)-1-(5-phosphoribosyl)-imidazole-4-carboxamide <=> N-(5'-Phospho-D-1'-ribulosylformimino)-5-amino-1-(5''-phospho-D-ribosyl)-4-imidazolecarboxamide (R04640, EC 5.3.1.16). Catalysed by phosphoribosylformimino-5-aminoimidazole carboxamide ribotide isomerase: hisA (KI609_18485).
(5) N-(5'-Phospho-D-1'-ribulosylformimino)-5-amino-1-(5''-phospho-D-ribosyl)-4-imidazolecarboxamide => D-erythro-1-(Imidazol-4-yl)glycerol 3-phosphate. N-(5'-Phospho-D-1'-ribulosylformimino)-5-amino-1-(5''-phospho-D-ribosyl)-4-imidazolecarboxamide + L-Glutamine <=> D-erythro-1-(Imidazol-4-yl)glycerol 3-phosphate + 1-(5'-Phosphoribosyl)-5-amino-4-imidazolecarboxamide + L-Glutamate (R04558, EC 4.3.2.10). Catalysed by imidazole glycerol-phosphate synthase subunit HisF: hisF (KI609_18455); imidazole glycerol-phosphate synthase subunit HisH: hisH (KI609_18490).
(6) D-erythro-1-(Imidazol-4-yl)glycerol 3-phosphate => 3-(Imidazol-4-yl)-2-oxopropyl phosphate. D-erythro-1-(Imidazol-4-yl)glycerol 3-phosphate <=> 3-(Imidazol-4-yl)-2-oxopropyl phosphate + H2O (R03457, EC 4.2.1.19). Catalysed by imidazoleglycerol-phosphate dehydratase: hisB (KI609_18495).
(7) 3-(Imidazol-4-yl)-2-oxopropyl phosphate <=> L-Histidinol phosphate. L-Histidinol phosphate + 2-Oxoglutarate <=> 3-(Imidazol-4-yl)-2-oxopropyl phosphate + L-Glutamate (R03243, EC 2.6.1.9). Catalysed by histidinol-phosphate aminotransferase: KI609_14855, KI609_18500.
(8) L-Histidinol phosphate => L-Histidinol. L-Histidinol phosphate + H2O <=> L-Histidinol + Orthophosphate (R03013, EC 3.1.3.15). Catalysed by histidinol-phosphatase: KI609_17305.
(9) L-Histidinol => L-Histidinal. L-Histidinol + NAD+ <=> L-Histidinal + NADH + H+ (R03012, EC 1.1.1.23). Catalysed by histidinol dehydrogenase: hisD (KI609_18530).
(10) L-Histidinal => L-Histidine. L-Histidinal + H2O + NAD+ <=> L-Histidine + NADH + H+ (R01163, EC 1.1.1.23). Catalysed by histidinol dehydrogenase: hisD.

Histidine degradation, histidine => N-formiminoglutamate => glutamate (module M00045, complete in this genome)
(1) L-Histidine => Urocanate. L-Histidine <=> Urocanate + Ammonia (R01168, EC 4.3.1.3). Catalysed by histidine ammonia-lyase: hutH (KI609_10860).
(2) Urocanate => 4-Imidazolone-5-propanoate. 4-Imidazolone-5-propanoate <=> Urocanate + H2O (R02914, EC 4.2.1.49). Catalysed by urocanate hydratase: KI609_10865.
(3) 4-Imidazolone-5-propanoate => N-Formimino-L-glutamate. 4-Imidazolone-5-propanoate + H2O <=> N-Formimino-L-glutamate (R02288, EC 3.5.2.7). Catalysed by imidazolonepropionase: hutI (KI609_10900).
(4) N-Formimino-L-glutamate => N-Formyl-L-glutamate. N-Formimino-L-glutamate + H2O <=> N-Formyl-L-glutamate + Ammonia (R02286, EC 3.5.3.13). Catalysed by formimidoylglutamate deiminase: KI609_10905.
(5) N-Formyl-L-glutamate => L-Glutamate. N-Formyl-L-glutamate + H2O <=> Formate + L-Glutamate (R00525, EC 3.5.1.68). Catalysed by N-formylglutamate deformylase: hutG (KI609_10910).

Further reactions
- L-Glutamate + L-Cysteine => gamma-L-Glutamyl-L-cysteine. ATP + L-Glutamate + L-Cysteine <=> ADP + Orthophosphate + gamma-L-Glutamyl-L-cysteine (R00894, EC 6.3.2.2). Catalysed by glutamate---cysteine ligase: gshA (KI609_15905), gshA (KI609_21090).
- L-Histidine => Hercynine. L-Histidine + 3 S-Adenosyl-L-methionine + H+ <=> Hercynine + 3 S-Adenosyl-L-homocysteine (R01169, EC 2.1.1.44). Catalysed by L-histidine Nalpha-methyltransferase: egtD (KI609_13960).
- Imidazole-4-acetaldehyde => Imidazole-4-acetate. Imidazole-4-acetaldehyde + NAD+ + H2O <=> Imidazole-4-acetate + NADH + H+ (R04065, EC 1.2.1.3). Catalysed by aldehyde dehydrogenase (NAD+): KI609_14265.

Modules complete in this genome
- Histidine biosynthesis, PRPP => histidine (M00026)
- Histidine degradation, histidine => N-formiminoglutamate => glutamate (M00045)
